Regulon: Lj1g3v0175780 targets
Species: Lotus japonicus
Database: PlantRegMap
Method: promoter motif matches that lie in conserved elements or pass the FunTFBS conservation filter

Targets with a functional binding site (FunTFBS) (31):
Lj0g3v0146229, Lj0g3v0266819, Lj2g3v0776860, Lj0g3v0238929, Lj4g3v1000010, Lj3g3v1473560, Lj0g3v0081429, Lj0g3v0301109, Lj0g3v0066789, Lj6g3v1077630, Lj1g3v3328610, Lj5g3v0310260, Lj0g3v0360409, Lj0g3v0141939, Lj0g3v0172079, Lj4g3v2618520, Lj1g3v4419970, Lj4g3v2093600, Lj6g3v1949710, Lj1g3v1205690, Lj2g3v2899810, Lj0g3v0280209, Lj1g3v4807600, Lj1g3v0270490, Lj0g3v0112819,
Lj1g3v4807560, Lj4g3v2578190, Lj4g3v2020590, Lj0g3v0038759, Lj0g3v0177099, Lj1g3v2251590

Targets with a motif in a conserved element (201):
Lj0g3v0364189, Lj0g3v0341239, Lj0g3v0310459, Lj0g3v0296359, Lj0g3v0308399, Lj0g3v0316119, Lj0g3v0363309, Lj0g3v0280649, Lj0g3v0316399, Lj0g3v0313679, Lj3g3v0965630, Lj0g3v0329219, Lj0g3v0358459, Lj0g3v0085029, Lj0g3v0325879, Lj0g3v0342859, Lj2g3v3149210, Lj4g3v1330840, Lj3g3v0809860, Lj0g3v0265089, Lj0g3v0312579, Lj0g3v0139849, Lj4g3v0282280, Lj2g3v0855180, Lj2g3v0922620,
Lj0g3v0308139, Lj3g3v0290200, Lj1g3v3329270, Lj0g3v0345379, Lj0g3v0317199, Lj0g3v0302759, Lj0g3v0359709, Ljmitog3v0000820, Lj1g3v2628720, Lj6g3v1559310, Lj0g3v0328399, Lj0g3v0320939, Lj0g3v0298599, Lj2g3v0435520, Lj0g3v0344349, Lj2g3v1392630, Lj1g3v4456710, Lj0g3v0312879, Lj0g3v0322179, Lj0g3v0363319, Lj0g3v0241879, Lj0g3v0329039, Lj0g3v0325639, Lj5g3v1014520, Lj0g3v0324729,
Lj0g3v0311149, Lj0g3v0351499, Lj0g3v0359769, Lj0g3v0296609, Lj1g3v3329220, Lj0g3v0339899, Lj0g3v0198139, Lj0g3v0293149, Lj0g3v0351909, Lj1g3v1942850, Lj0g3v0294539, Lj0g3v0317779, Lj0g3v0319369, Lj0g3v0212899, Lj0g3v0351149, Lj0g3v0331549, Lj0g3v0363669, Lj1g3v3458720, Lj0g3v0307709, Lj0g3v0309809, Lj6g3v2171870, Lj0g3v0293069, Lj1g3v4093220, Lj0g3v0295659, Lj0g3v0120639,
Lj0g3v0363949, Lj0g3v0329859, Lj6g3v2274710, Lj0g3v0313649, Lj0g3v0351839, Lj0g3v0332109, Lj0g3v0285199, Lj0g3v0298669, Lj0g3v0340639, Lj0g3v0356029, Lj0g3v0325999, Lj0g3v0330499, Lj0g3v0340799, Lj0g3v0234879, Lj0g3v0134549, Lj0g3v0354179, Lj0g3v0170469, Lj0g3v0131469, Lj0g3v0294019, Lj0g3v0309819, Lj0g3v0310359, Lj2g3v0766480, Lj3g3v0708180, Lj0g3v0329569, Lj0g3v0355259,
Lj0g3v0364279, Lj0g3v0359719, Lj0g3v0313429, Lj0g3v0327879, Lj1g3v0514200, Lj0g3v0296999, Lj2g3v0766470, Lj0g3v0328749, Lj0g3v0361689, Lj0g3v0058609, Lj0g3v0049859, Lj0g3v0331399, Lj0g3v0357049, Ljmitog3v0000860, Lj0g3v0316109, Lj0g3v0088699, Lj0g3v0254609, Lj0g3v0309789, Lj0g3v0313099, Lj0g3v0364019, Lj0g3v0314289, Lj0g3v0340999, Lj0g3v0087489, Lj0g3v0356749, Lj0g3v0292789,
Lj0g3v0304719, Lj0g3v0326709, Lj2g3v0636950, Lj0g3v0312569, Lj0g3v0340629, Lj1g3v3329260, Lj0g3v0312399, Lj0g3v0316479, Lj0g3v0300119, Lj0g3v0323219, Lj0g3v0301339, Lj0g3v0345369, Lj0g3v0337729, Lj0g3v0113729, Lj0g3v0309039, Lj0g3v0353799, Lj0g3v0343289, Lj0g3v0329479, Lj1g3v4093230, Lj0g3v0301609, Lj0g3v0201859, Lj3g3v2665440, Lj0g3v0359299, Lj0g3v0349809, Lj0g3v0299129,
Lj0g3v0295839, Lj0g3v0358359, Lj0g3v0328289, Lj0g3v0326559, Lj0g3v0351319, Lj0g3v0363459, Lj0g3v0211199, Lj0g3v0350809, Lj2g3v1226760, Lj2g3v1778700, Lj1g3v1857410, Lj0g3v0332339, Lj4g3v2618430, Lj0g3v0218739, Lj0g3v0311219, Lj0g3v0317839, Lj0g3v0359679, Lj0g3v0320979, Lj0g3v0007479, Lj0g3v0304999, Lj0g3v0296369, Lj1g3v4763890, Lj0g3v0304569, Lj3g3v2823260, Lj0g3v0330509,
Lj2g3v1454980, Lj0g3v0290119, Lj0g3v0341289, Lj0g3v0315879, Lj0g3v0350159, Lj5g3v2182420, Lj0g3v0302509, Lj0g3v0290719, Lj5g3v1156310, Lj2g3v0911860, Lj0g3v0343389, Lj0g3v0347409, Lj5g3v0962800, Lj0g3v0334639, Lj0g3v0306879, Lj0g3v0338159, Lj1g3v1968350, Lj0g3v0302569, Lj0g3v0316129, Lj6g3v2171880, Lj5g3v2241170, Lj0g3v0323139, Lj6g3v1093360, Lj0g3v0304789, Lj0g3v0265369,
Lj0g3v0330909
